Organism: Shewanella hanedai. Proteins placed by automatic annotation (unreviewed entries).

Sub-pathway: phenylpyruvate from prephenate
Step 1 of 1: prephenate dehydratase (EC 4.2.1.51). Genes: FN961_24535 (A0A553JF55)
  prephenate + H(+) = 3-phenylpyruvate + CO2 + H2O [RHEA:21648]

Pathway: L-phenylalanine biosynthesis (amino-acid biosynthesis) in Shewanella hanedai.
